Protein homeostasis > ubiquitin-proteasome system > ubiquitin-fold protein conjugation > ubiquitin conjugation (ubiquitylation) > ubiquitin-ligase E3 activities > RING-domain E3 ligase activities > E3 ubiquitin ligase (CHY)
Solanum lycopersicum, MapMan bin assignment (MapMan store resource 539)

Identifier: 19.2.2.1.4.3.14
Parent bin: Protein homeostasis > ubiquitin-proteasome system > ubiquitin-fold protein conjugation > ubiquitin conjugation (ubiquitylation) > ubiquitin-ligase E3 activities > RING-domain E3 ligase activities

Genes assigned to this bin (5):
- Solyc06g084510
- LOC101246466 (E3 ubiquitin-protein ligase MIEL1)
- LOC101254223 (probable E3 ubiquitin-protein ligase RZFP34)
- LOC101266831 (E3 ubiquitin-protein ligase MIEL1)
- LOC101256801 (RING finger and CHY zinc finger domain-containing protein)
